# Biosynthesis of various plant secondary metabolites - Uruburuella suis
KEGG pathway usu00999
Organism: Uruburuella suis (Prokaryotes > Bacteria > Betaproteobacteria > Uruburuella)
Projected from a reference pathway through KEGG orthologs, so not all of it need apply to this organism.
Class: Metabolism > Biosynthesis of other secondary metabolites

Reactions
* L-Methionine => S-Adenosyl-L-methionine. Orthophosphate + Diphosphate + S-Adenosyl-L-methionine <=> ATP + L-Methionine + H2O (R00177, EC 2.5.1.6). Catalysed by S-adenosylmethionine synthetase: metK (LVJ78_10725).
* 3-Dehydroshikimate => 3,5-Dehydroshikimate. 3-Dehydroshikimate + NADP+ <=> 3,5-Dehydroshikimate + NADPH + H+ (R12885, EC 1.1.1.25). Catalysed by shikimate dehydrogenase: aroE (LVJ78_10765).
